RNA polymerase in Simkania negevensis Z

Genome GCF_000237205.1 (Chlamydiota); 5 of 16 orthologous groups present.

- RpoA, DNA-directed RNA polymerase, alpha subunit/40 kD subunit (COG0202): SNE_RS10700 (WP_013944450.1, 365 aa)
- RpoB, DNA-directed RNA polymerase, beta subunit/140 kD subunit (COG0085): SNE_RS07815 (WP_013943855.1, 1254 aa)
- RpoC, DNA-directed RNA polymerase, beta' subunit/160 kD subunit (COG0086): SNE_RS07810 (WP_013943854.1, 1388 aa)
- RpoD, DNA-directed RNA polymerase, sigma subunit (sigma70/sigma32) (COG0568): SNE_RS11835 (WP_013944690.1, 554 aa)
- RpoN, DNA-directed RNA polymerase specialized sigma subunit, sigma54 homolog (COG1508): SNE_RS11485 (WP_013944615.1, 420 aa)
Not found in this genome: RpoE (COG1595), RpoE (COG3343), RpoEps (COG5503), RpoF (COG1460), RpoZ (COG1758), FliA (COG1191), RPB5 (COG2012), RPB7 (COG1095), RPB9 (COG1594), RPB11 (COG1761), RPC10 (COG1996)
